Organism: Arabidopsis thaliana
Source: MapMan bin assignment (MapMan store resource 532)

Genes assigned to this bin (8):
- DAR4 (DA1-related protein 4)
- DA1 (DA1)
- DAR2 (DA1-related protein 2)
- DAR3 (DA1-related protein 3)
- AT4G36860 (LIM domain-containing protein)
- DAR6 (DA1-related protein 6)
- DAR7 (DA1-related protein 7)
- DAR5 (DA1-related protein 5)

MapMan bin: Protein homeostasis > ubiquitin-proteasome system > ubiquitin-fold protein conjugation > ubiquitin conjugation (ubiquitylation) > regulatory protein (DA1) of ubiquitin receptor activity
Identifier: 19.2.2.1.6
Parent bin: Protein homeostasis > ubiquitin-proteasome system > ubiquitin-fold protein conjugation > ubiquitin conjugation (ubiquitylation)
